Thiamine metabolism - Desulfosarcina ovata subsp. sediminis
KEGG pathway dov00730
Organism: Desulfosarcina ovata subsp. sediminis (Prokaryotes > Bacteria > Thermodesulfobacteriota > Desulfosarcina)
Genes are placed on KEGG's reference pathway by orthology. The organism may not use every step.
Class: Metabolism > Metabolism of cofactors and vitamins

## Thiamine salvage pathway, HMP/HET => TMP (module M00899, complete in this genome)
1. 5-(2-Hydroxyethyl)-4-methylthiazole => 4-Methyl-5-(2-phosphooxyethyl)thiazole. ATP + 5-(2-Hydroxyethyl)-4-methylthiazole <=> ADP + 4-Methyl-5-(2-phosphooxyethyl)thiazole (R04448, EC 2.7.1.50). Catalysed by hydroxyethylthiazole kinase: thiM (DSCO28_62050).
2. New starting compound: 4-Amino-5-hydroxymethyl-2-methylpyrimidine => 4-Amino-2-methyl-5-(phosphooxymethyl)pyrimidine. ATP + 4-Amino-5-hydroxymethyl-2-methylpyrimidine <=> ADP + 4-Amino-2-methyl-5-(phosphooxymethyl)pyrimidine (R03471, EC 2.7.1.49). Catalysed by hydroxymethylpyrimidine/phosphomethylpyrimidine kinase: DSCO28_60390.
3. 4-Amino-2-methyl-5-(phosphooxymethyl)pyrimidine => 4-Amino-5-hydroxymethyl-2-methylpyrimidine diphosphate. ATP + 4-Amino-2-methyl-5-(phosphooxymethyl)pyrimidine <=> ADP + 4-Amino-5-hydroxymethyl-2-methylpyrimidine diphosphate (R04509, EC 2.7.4.7). Catalysed by hydroxymethylpyrimidine/phosphomethylpyrimidine kinase: DSCO28_60390.
4. 4-Amino-5-hydroxymethyl-2-methylpyrimidine diphosphate + 4-Methyl-5-(2-phosphooxyethyl)thiazole => Thiamin monophosphate. 4-Amino-5-hydroxymethyl-2-methylpyrimidine diphosphate + 4-Methyl-5-(2-phosphooxyethyl)thiazole <=> Diphosphate + Thiamin monophosphate (R03223, EC 2.5.1.3). Catalysed by thiamine-phosphate pyrophosphorylase: thiE (DSCO28_59490).

## Thiamine biosynthesis, archaea, AIR (+ NAD+) => TMP/TPP (module M00896, partly present)
1. Glycine + NAD+ => ADP-5-ethyl-4-methylthiazole-2-carboxylate. NAD+ + Glycine + Hydrogen sulfide <=> Nicotinamide + ADP-5-ethyl-4-methylthiazole-2-carboxylate + 3 H2O (R12026, EC 2.4.2.59). Catalysed by sulfide-dependent adenosine diphosphate thiazole synthase: DSCO28_45120.
2. ADP-5-ethyl-4-methylthiazole-2-carboxylate => 2-(2-Carboxy-4-methylthiazol-5-yl)ethyl phosphate. Reaction R10711. No gene is listed for this step.
3. New starting compound: Aminoimidazole ribotide => 4-Amino-2-methyl-5-(phosphooxymethyl)pyrimidine. Aminoimidazole ribotide + S-Adenosyl-L-methionine <=> 4-Amino-2-methyl-5-(phosphooxymethyl)pyrimidine + 5'-Deoxyadenosine + L-Methionine + Formate + CO (R03472, EC 4.1.99.17). Catalysed by phosphomethylpyrimidine synthase: thiC (DSCO28_24570).
4. 4-Amino-2-methyl-5-(phosphooxymethyl)pyrimidine => 4-Amino-5-hydroxymethyl-2-methylpyrimidine diphosphate. Reaction R04509 (DSCO28_60390), as in step 3 of module M00899.
5. 4-Amino-5-hydroxymethyl-2-methylpyrimidine diphosphate + 2-(2-Carboxy-4-methylthiazol-5-yl)ethyl phosphate => Thiamin monophosphate. 4-Amino-5-hydroxymethyl-2-methylpyrimidine diphosphate + 2-(2-Carboxy-4-methylthiazol-5-yl)ethyl phosphate <=> Thiamin monophosphate + Diphosphate + CO2 (R10712, EC 2.5.1.3). Catalysed by thiamine-phosphate pyrophosphorylase: thiE.
6. Thiamin monophosphate => Thiamin diphosphate. Reaction R00617. No gene is listed for this step.

## Further reactions
Thiamin monophosphate => Thiamine. Thiamin monophosphate + H2O <=> Thiamine + Orthophosphate (R02135, EC 3.1.3.1). Catalysed by alkaline phosphatase: DSCO28_66750.
Thiamine => Thiamin diphosphate. ATP + Thiamine <=> AMP + Thiamin diphosphate (R00619, EC 2.7.6.2). Catalysed by thiamine pyrophosphokinase: DSCO28_64960.
Thiamin diphosphate => Thiamin monophosphate. Thiamin diphosphate + H2O <=> Thiamin monophosphate + Orthophosphate (R00615, EC 3.6.1.15). Catalysed by nucleoside-triphosphatase: DSCO28_70630.
Thiamin diphosphate => Thiamin triphosphate. Thiamin diphosphate + ADP <=> Thiamin triphosphate + AMP (R11319, EC 2.7.4.3). Catalysed by adenylate kinase: adk (DSCO28_72020).
D-Glyceraldehyde 3-phosphate + Pyruvate => 1-Deoxy-D-xylulose 5-phosphate. Pyruvate + D-Glyceraldehyde 3-phosphate <=> 1-Deoxy-D-xylulose 5-phosphate + CO2 (R05636, EC 2.2.1.7). Catalysed by 1-deoxy-D-xylulose-5-phosphate synthase: dxs1 (DSCO28_08110).
[Enzyme]-cysteine + L-Cysteine => [Enzyme]-S-sulfanylcysteine. [Enzyme]-cysteine + L-Cysteine <=> [Enzyme]-S-sulfanylcysteine + L-Alanine (R07460, EC 2.8.1.7). Catalysed by cysteine desulfurase: nifS-1 (DSCO28_41840), iscS-2 (DSCO28_43650).

## Modules complete in this genome
Thiamine salvage pathway, HMP/HET => TMP (M00899)
